phytosterol biosynthesis (plants)

Organism: Hordeum vulgare subsp. vulgare
Source: BarleyCyc enzyme list, placed on PMN pathways by enzyme name (computationally predicted pathway/genome database)

Identifier: PWY-2541
Pathway class: Triterpenoid Biosynthesis; Sterol Biosynthesis
Sub-pathways: epoxysqualene biosynthesis
Linked pathways: (2E,6E)-farnesyl diphosphate -> trans, trans-farnesyl diphosphate biosynthesis; campesterol -> brassinosteroid biosynthesis II -> brassinosteroid biosynthesis I
Evidence in the reference record: experimental
References: PMID 15377227, 9927639, 15078327, 10356290, 12215500, 11319028, 12100483

Summary (from the reference record of this pathway):
General Background Sterols are isoprenoid-derived molecules that have essential functions in eukaryotes in general, and in higher plants in particular. In vertebrates cholesterol is by far the major sterol, whereas a mixture of various sterols is present in higher plants: sitosterol (usually predominant), stigmasterol, campesterol, isofucosterol, brassicasterol and cholesterol. Sterols are present in three forms: free sterols (the major form with a free 3β-hydroxyl), steryl esters and steryl glucosides. Free sterols are integral components of the membrane lipid bilayer and thus interact with some molecular species of phosphoglycero(sphingo) lipids. The extent of this interaction plays a functional role in the regulation of membrane fluidity and permeability. Sterols have also been shown to play important roles in embryonic development of vertebrates and the formation of membrane microdomains (rafts), which may constitute signaling centers for multiple pathways [PMID 11278759]. Finally, sterols are precursors of compounds with a high physiological activity such as brassinosteroids, an important class of plant hormones involved in growth and development [PMID 8602526], ecdysteroids in invertebrates [PMID 7791536] and plants, and antheridiol and oogoniols, sexual pheromones of aquatic fungi belonging to the saprolegniale class [PMID 1913877]. In plants: The sterol biosynthesis pathway is essentially linear until reaching 24-methylene lophenol, with a bifurcation downstream of this compound that results in two main pathways leading to 24-methyl- and 24-ethyl-sterols. The simplicity of this pathway is essentially due to i) the relatively high substrate specificity of most enzymes from the postsqualene segment of the biosynthetic chain and ii) to the channeling of substrates/products through microdomains of the endoplasmic reticulum [PMID 15377227]. A number of minor sterols have been detected suggesting that in addition to the main sterol biosynthesis pathway depicted here a number of side pathways exist. Those compounds remain largely undetected until sterol biosynthesis inhibitors are used or genes encoding various enzymes of the biosynthesis pathways are mutated. Our knowledge of the sterol biosynthesis pathway in plants results largely from the study of Arabidopsis thaliana mutants and through detecting the accumulated intermediates and/or functional complementation of the mutant phenotypes with wild type genes. Key Notes on the Enzymes: i) Of the many enzymes involved in the sterol biosynthesis pathway, very few have been purified to homogeneity. Nonetheless many genes encoding those proteins have been cloned in Arabidopsis and have been expressed in heterologous systems where the substrate specificity of the corresponding enzymes has been assessed (see individual comments on particular enzymes). ii) One of the major rate-limiting steps of this pathway is the C-24 methylation of cycloartenol catalyzed by sterol methyltransferases 1 (SMT1). iii) The obtusifoliol 14α-demethylase OBT14DM (CYP51) from Zea mays (corn) has been described as a major potential herbicide target.

Reactions in order:
[epoxysqualene biosynthesis]
1. 2 (2E,6E)-farnesyl diphosphate + NAD(P)H + H+ <=> squalene + 2 diphosphate + NAD(P)+ (EC 2.5.1.21; RXN-13162)
   enzyme: squalene synthase, encoded by HORVU.MOREX.r3.5HG0522240
2. squalene + dioxygen + a reduced [NADPH-hemoprotein reductase] => (3S)-2,3-epoxy-2,3-dihydrosqualene + H2O + an oxidized [NADPH-hemoprotein reductase] (EC 1.14.14.17; SQUALENE-MONOOXYGENASE-RXN)
   enzyme: squalene,NADPH:oxygen oxidoreductase (2,3-epoxidizing), encoded by HORVU.MOREX.r3.4HG0394640
3. (3S)-2,3-epoxy-2,3-dihydrosqualene => cycloartenol (EC 5.4.99.8; CYCLOARTENOL-SYNTHASE-RXN)
   enzyme: cycloartenol synthase, encoded by HORVU.MOREX.r3.6HG0557230, HORVU.MOREX.r3.6HG0557340
4. S-adenosyl-L-methionine + cycloartenol => H+ + S-adenosyl-L-homocysteine + 24-methylenecycloartanol (EC 2.1.1.41; RXN-4021)
   no enzyme is linked to this step in the database
5. 24-methylenecycloartanol + NADH + dioxygen + H+ => 4α-hydroxymethyl,4β,14α-dimethyl-9β,19-cyclo-5α-ergost-24(24^1)-en-3β-ol + NAD+ + H2O (EC 1.14.13; RXN-11926)
   no enzyme is linked to this step in the database
6. 4α-hydroxymethyl,4β,14α-dimethyl-9β,19-cyclo-5α-ergost-24(24^1)-en-3β-ol + NADH + dioxygen + H+ => 4α-formyl,4β,14α-dimethyl-9β,19-cyclo-5α-ergost-24(24^1)-en-3β-ol + NAD+ + 2 H2O (EC 1.14.13; RXN-11925)
   no enzyme is linked to this step in the database
7. 4α-formyl,4β,14α-dimethyl-9β,19-cyclo-5α-ergost-24(24^1)-en-3β-ol + NADH + dioxygen => 4α-carboxy-4β,14α-dimethyl-9β,19-cyclo-5α-ergost-24(24^1)-en-3β-ol + NAD+ + H2O (EC 1.14.13; RXN-11927)
   no enzyme is linked to this step in the database
8. 4α-carboxy-4β,14α-dimethyl-9β,19-cyclo-5α-ergost-24(24^1)-en-3β-ol + NAD+ => cycloeucalenone + NADH + CO2 (EC 1.1.1.eh; RXN-11928)
   no enzyme is linked to this step in the database
9. cycloeucalenone + NADPH + H+ => cycloeucalenol + NADP+ (EC 1.1.1.270; RXN-11929)
   no enzyme is linked to this step in the database
10. cycloeucalenol => obtusifoliol (EC 5.5.1.9; CYCLOEUCALENOL-CYCLOISOMERASE-RXN)
   enzyme: cycloeucalenol isomerase, encoded by HORVU.MOREX.r3.5HG0527660, HORVU.MOREX.r3.4HG0341810
11. obtusifoliol + 3 dioxygen + 3 reduced [NADPH-hemoprotein reductase] => 4α-methyl-5α-ergosta-8,14,24(28)-trien-3β-ol + formate + 4 H2O + 3 oxidized [NADPH-hemoprotein reductase] + H+ (EC 1.14.14.154; 1.14.13.70-RXN)
   no enzyme is linked to this step in the database
12. 4α-methyl-5α-ergosta-8,14,24(28)-trien-3β-ol + NADPH + H+ => 4α-methyl-5α-ergosta-8,24-dien-3β-ol + NADP+ (EC 1.3.1.70; RXN-4144)
   no enzyme is linked to this step in the database
13. 4α-methyl-5α-ergosta-8,24-dien-3β-ol => 24-methylenelophenol (EC 5.3.3.5; RXN-4161)
   no enzyme is linked to this step in the database
14. S-adenosyl-L-methionine + 24-methylenelophenol => H+ + 24-ethylidenelophenol + S-adenosyl-L-homocysteine (EC 2.1.1.143; 2.1.1.143-RXN)
   enzyme: sterol 24C methyltransferase, encoded by HORVU.MOREX.r3.4HG0408980, HORVU.MOREX.r3.1HG0055230, HORVU.MOREX.r3.6HG0604550
15. 24-ethylidenelophenol + NADH + dioxygen + H+ => 4α-hydroxymethyl-stigmasta-7,24(24^1)-dien-3β-ol + NAD+ + H2O (EC 1.14.13; RXN-11935)
   no enzyme is linked to this step in the database
16. 4α-hydroxymethyl-stigmasta-7,24(24^1)-dien-3β-ol + NADH + dioxygen + H+ => 4α-formyl-stigmasta-7,24(24^1)-dien-3β-ol + NAD+ + 2 H2O (EC 1.14.13; RXN-11936)
   no enzyme is linked to this step in the database
17. 4α-formyl-stigmasta-7,24(24^1)-dien-3β-ol + NADH + dioxygen => 4α-carboxy-stigmasta-7,24(24^1)-dien-3β-ol + NAD+ + H2O (EC 1.14.13; RXN-11937)
   no enzyme is linked to this step in the database
18. 4α-carboxy-stigmasta-7,24(24^1)-dien-3β-ol + NAD+ => avenastenone + NADH + CO2 (EC 1.1.1.eh; RXN-11938)
   no enzyme is linked to this step in the database
19. avenastenone + NADPH + H+ => avenasterol + NADP+ (EC 1.1.1.270; RXN-11939)
   no enzyme is linked to this step in the database
20. avenasterol + 2 ferrocytochrome b5 + dioxygen + 2 H+ => 5-dehydroavenasterol + 2 ferricytochrome b5 + 2 H2O (EC 1.14.19.20; RXN-4209)
   no enzyme is linked to this step in the database
21. 5-dehydroavenasterol + NADPH + H+ => isofucosterol + NADP+ (EC 1.3.1.21; RXN-4210)
   no enzyme is linked to this step in the database
22. isofucosterol => Δ24-25-sitosterol (RXN-4221)
   no enzyme is linked to this step in the database
23. Δ24-25-sitosterol + H+ + NADPH => sitosterol + NADP+ (RXN-4224)
   no enzyme is linked to this step in the database
24. sitosterol + a reduced [NADPH-hemoprotein reductase] + dioxygen => stigmasterol + an oxidized [NADPH-hemoprotein reductase] + 2 H2O (EC 1.14.19.41; RXN-4243)
   no enzyme is linked to this step in the database
25. 24-methylenelophenol + dioxygen + NADH + H+ => 4α-hydroxymethyl-ergosta-7,24(24^1)-dien-3β-ol + NAD+ + H2O (EC 1.14.13; RXN-11930)
   no enzyme is linked to this step in the database
   follows step 13
26. 4α-hydroxymethyl-ergosta-7,24(24^1)-dien-3β-ol + dioxygen + NADH + H+ => 4α-formyl-ergosta-7,24(24^1)-dien-3β-ol + NAD+ + 2 H2O (EC 1.14.13; RXN-11931)
   no enzyme is linked to this step in the database
27. 4α-formyl-ergosta-7,24(24^1)-dien-3β-ol + dioxygen + NADH => 4α-carboxy-ergosta-7,24(24^1)-dien-3β-ol + NAD+ + H2O (EC 1.14.13; RXN-11932)
   no enzyme is linked to this step in the database
28. 4α-carboxy-ergosta-7,24(24^1)-dien-3β-ol + NAD+ => episterone + NADH + CO2 (EC 1.1.1.eh; RXN-11933)
   no enzyme is linked to this step in the database
29. episterone + NADPH + H+ => episterol + NADP+ (EC 1.1.1; RXN-11934)
   no enzyme is linked to this step in the database
30. episterol + dioxygen + 2 ferrocytochrome b5 + 2 H+ => ergosta-5,7,24(28)-trien-3β-ol + 2 H2O + 2 ferricytochrome b5 (EC 1.14.19.20; RXN3O-218)
   enzyme: epi-sterol-desaturase, encoded by HORVU.MOREX.r3.3HG0225930
31. ergosta-5,7,24(28)-trien-3β-ol + NADPH + H+ => 24-methylenecholesterol + NADP+ (EC 1.3.1.21; RXN-707)
   no enzyme is linked to this step in the database
32. 24-methylenecholesterol => 24-methyldesmosterol (RXN-4222)
   no enzyme is linked to this step in the database
33. 24-methyldesmosterol + a reduced two electron carrier => 24-epi-campesterol + an oxidized electron carrier (EC 1.3; RXN-8353)
   no enzyme is linked to this step in the database
34. 24-epi-campesterol + NADPH + H+ + dioxygen => brassicasterol + NADP+ + 2 H2O (EC 1.14.19.41; RXN-8352)
   no enzyme is linked to this step in the database
35. H+ + 24-methyldesmosterol + NADPH => campesterol + NADP+ (EC 1.3; RXN-708)
   no enzyme is linked to this step in the database
   follows step 32
36. campesterol + NADP+ => H+ + crinosterol + NADPH (EC 1.3.1; RXN-4242)
   no enzyme is linked to this step in the database

Genes (10): HORVU.MOREX.r3.5HG0522240, HORVU.MOREX.r3.4HG0394640, HORVU.MOREX.r3.6HG0557230, HORVU.MOREX.r3.6HG0557340, HORVU.MOREX.r3.5HG0527660, HORVU.MOREX.r3.4HG0341810, HORVU.MOREX.r3.4HG0408980, HORVU.MOREX.r3.1HG0055230, HORVU.MOREX.r3.6HG0604550, HORVU.MOREX.r3.3HG0225930
